One subsystem of Path2Models BMID000000141339, a genome-scale metabolic model of Anolis carolinensis: 5 reactions and 3 genes.
The model assigns no subsystems; reactions are grouped by the KEGG pathway of their KEGG reaction, so a group may be only a fragment of its pathway. Arrows are two-way because the pipeline did not curate directions.

1. Biotinyl-5'-AMP:apo-[carboxylase] ligase (AMP-forming), EC 6.3.4.10, 6.3.4.11, 6.3.4.15, 6.3.4.9
   H(+) + AMP + Holo-[carboxylase] ⇌ biotinyl-5'-AMP + Apo-[carboxylase]  (intracellular)
   Genes: hlcs

2. biotin:CoA ligase (AMP-forming), EC 6.2.1.11, 6.3.4.10, 6.3.4.11, 6.3.4.15, 6.3.4.9
   H(+) + ATP + biotin ⇌ diphosphate(3-) + biotinyl-5'-AMP  (intracellular)
   Genes: hlcs

3. glutaryl-[acp]-methyl-ester:malonyl-[acyl-carrier protein] C-acyltransferase (decarboxylating), EC 2.3.1.179, 2.3.1.41
   CO(2) + holo-[acyl-carrier protein] + 3-Ketopimeloyl-[acp] methyl ester ⇌ carboxyacetyl-[acyl-carrier protein] + Glutaryl-[acp] methyl ester  (intracellular)
   Genes: oxsm

4. malonyl-[acyl-carrier protein]-methyl-ester:malonyl-[acyl-carrier protein] C-acyltransferase, EC 2.3.1.179, 2.3.1.41
   CO(2) + holo-[acyl-carrier protein] + 3-Ketoglutaryl-[acp] methyl ester ⇌ carboxyacetyl-[acyl-carrier protein] + Malonyl-[acp] methyl ester  (intracellular)
   Genes: oxsm

5. N6-D-Biotinyl-L-lysine amidohydrolase, EC 3.5.1.12
   H2O + Biocytin ⇌ biotin + L-lysinium(1+)  (intracellular)
   Genes: btd

Genes: hlcs, oxsm, btd

Subsystem: Biotin metabolism